Organism: Casuarius casuarius. Proteins placed by automatic annotation (unreviewed entries).

Member: NAD(P)H oxidase (H2O2-forming) (EC 1.6.3.1). Genes: Duox2 (CASCAS_R00028, A0A7K8MZ10)
  NADH + O2 + H(+) = H2O2 + NAD(+) [RHEA:11264]
  NADPH + O2 + H(+) = H2O2 + NADP(+) [RHEA:11260]
Member: iodide peroxidase (EC 1.11.1.8). Genes: Tpo (CASCAS_R02922, A0A7K8NJQ0)
  2 iodide + H2O2 + 2 H(+) = diiodine + 2 H2O [RHEA:23336]
  [thyroglobulin]-3-iodo-L-tyrosine + [thyroglobulin]-3,5-diiodo-L-tyrosine + H2O2 = [thyroglobulin]-3,3',5-triiodo-L-thyronine + [thyroglobulin]-dehydroalanine + 2 H2O [RHEA:48968]
  2 [thyroglobulin]-3,5-diiodo-L-tyrosine + H2O2 = [thyroglobulin]-L-thyroxine + [thyroglobulin]-dehydroalanine + 2 H2O [RHEA:48964]
  [thyroglobulin]-3-iodo-L-tyrosine + iodide + H2O2 + H(+) = [thyroglobulin]-3,5-diiodo-L-tyrosine + 2 H2O [RHEA:48960]
  [thyroglobulin]-L-tyrosine + iodide + H2O2 + H(+) = [thyroglobulin]-3-iodo-L-tyrosine + 2 H2O [RHEA:48956]

Pathway: thyroid hormone biosynthesis (hormone biosynthesis) in Casuarius casuarius.
